Organism: Blastococcus aurantiacus. Proteins placed by automatic annotation (unreviewed entries).

Sub-pathway: pyridoxal 5'-phosphate from pyridoxine 5'-phosphate
Step 1 of 1: pyridoxal 5'-phosphate synthase (EC 1.4.3.5). Genes: pdxH (SAMN05660662_1716, A0A1G7JU91)
  pyridoxine 5'-phosphate + O2 = pyridoxal 5'-phosphate + H2O2 [RHEA:15149]
  pyridoxamine 5'-phosphate + O2 + H2O = pyridoxal 5'-phosphate + H2O2 + NH4(+) [RHEA:15817]

Pathway: pyridoxal 5'-phosphate salvage (cofactor metabolism) in Blastococcus aurantiacus.
